L-methionine biosynthesis via salvage pathway in Sphingomonas horti

Class: Amino-acid biosynthesis. Proteins placed by automatic annotation (unreviewed entries).

Sub-pathway: L-methionine from S-methyl-5-thio-alpha-D-ribose 1-phosphate
Step 3 of 6: acireductone synthase (EC 3.1.3.77). Genes: mtnC (GON01_01685, A0A6I4IXE3)
  5-methylsulfanyl-2,3-dioxopentyl phosphate + H2O = 1,2-dihydroxy-5-(methylsulfanyl)pent-1-en-3-one + phosphate [RHEA:21700]
